EMBL GEMs Roseivirga seohaensis SW 152: Citric Acid Cycle
Organism: Roseivirga seohaensis SW 152
9 reactions and 12 genes.
The model file names no subsystems; reactions are grouped by the subsystem or pathway that their identifiers have in BiGG, VMH, KEGG or MetaCyc, so a group may be only a fragment of its pathway.

1. Oxoglutarate dehydrogenase (dihydrolipoamide S-succinyltransferase) (AKGDb), EC 2.3.1.61
   CoA + S Succinyldihydrolipoamide -> Succinyl-CoA + Dihydrolipoamide  (cytosol)
   Genes: WP_062299901.1

2. Succinyl-CoA synthetase (ADP-forming) (SUCOAS), EC 6.2.1.5
   ATP + CoA + Succinate <-> ADP + Phosphate + Succinyl-CoA  (cytosol)
   Genes: WP_053223240.1 and WP_053224046.1

3. Fumarase (FUM), EC 4.2.1.2
   Fumarate + H2O <-> L-Malate  (cytosol)
   Genes: WP_062301035.1

4. Malate dehydrogenase (MDH), EC 1.1.1.37
   L-Malate + NAD+ <-> H+ + NADH + Oxaloacetate  (cytosol)
   Genes: WP_053222033.1 or WP_062300504.1

5. Citrate synthase (CS), EC 2.3.3.3
   Acetyl-CoA + H2O + Oxaloacetate -> Citrate + CoA + H+  (cytosol)
   Genes: WP_062301652.1

6. Aconitase (ACONT), EC 4.2.1.3
   Citrate <-> Isocitrate  (cytosol)
   Genes: WP_053222714.1

7. Isocitrate dehydrogenase (NADP) (ICDHyr), EC 1.1.1.42
   Isocitrate + NADP+ <-> 2-Oxoglutarate + CO2 + NADPH  (cytosol)
   Genes: WP_062303237.1

8. 2-Oxogluterate dehydrogenase (AKGDH), EC 2.3.1.61
   2-Oxoglutarate + CoA + NAD+ -> CO2 + NADH + Succinyl-CoA  (cytosol)
   Genes: WP_062299899.1 and WP_062299901.1 and WP_062299903.1

9. 2 oxoglutarate decarboxylase (OXGDC), EC 4.1.1.71
   2-Oxoglutarate + H+ -> CO2 + Succinic semialdehyde  (cytosol)
   Genes: WP_062299899.1 or WP_062302183.1

Genes: WP_053222714.1, WP_062299901.1, WP_062299899.1, WP_062299903.1, WP_062301652.1, WP_062301035.1, WP_062303237.1, WP_053222033.1, WP_062300504.1, WP_062302183.1, WP_053223240.1, WP_053224046.1